Phytoene biosynthesis in Colletotrichum shisoi

Class: Carotenoid biosynthesis. Proteins placed by automatic annotation (unreviewed entries).

Sub-pathway: all-trans-phytoene from geranylgeranyl diphosphate
Step 1 of 1: 15-cis-phytoene synthase (EC 2.5.1.32); lycopene beta-cyclase (EC 5.5.1.19). Genes: CSHISOI_06270 (A0A5Q4BI33)
  2 (2E,6E,10E)-geranylgeranyl diphosphate = 15-cis-phytoene + 2 diphosphate [RHEA:34475]
  gamma-carotene = all-trans-beta-carotene [RHEA:32239]
  all-trans-lycopene = gamma-carotene [RHEA:32219]
